# Phenylalanine metabolism - Nocardiopsis sp. LDBS0036
KEGG pathway nocb00360
Organism: Nocardiopsis sp. LDBS0036 (Prokaryotes > Bacteria > Actinomycetota > Nocardiopsis)
Genes are placed on KEGG's reference pathway by orthology. The organism may not use every step.
Only part of this genome's gene assignments is listed here.
Class: Metabolism > Amino acid metabolism

## Phenylacetate degradation, phenylaxetate => acetyl-CoA/succinyl-CoA (module M00878, partly present)
1) Phenylacetic acid => Phenylacetyl-CoA. ATP + Phenylacetic acid + CoA <=> AMP + Diphosphate + Phenylacetyl-CoA (R02539, EC 6.2.1.30). Catalysed by phenylacetate-CoA ligase: paaK (UIS43_06065).
2) Phenylacetyl-CoA => 2-(1,2-Epoxy-1,2-dihydrophenyl)acetyl-CoA. Phenylacetyl-CoA + Oxygen + NADPH + H+ <=> 2-(1,2-Epoxy-1,2-dihydrophenyl)acetyl-CoA + H2O + NADP+ (R09838, EC 1.14.13.149). Catalysed by ring-1,2-phenylacetyl-CoA epoxidase subunit PaaA: paaA (UIS43_06040); ring-1,2-phenylacetyl-CoA epoxidase subunit PaaB: paaB (UIS43_06035); ring-1,2-phenylacetyl-CoA epoxidase subunit PaaC: paaC (UIS43_06030); ring-1,2-phenylacetyl-CoA epoxidase subunit PaaD: paaD (UIS43_06025); ring-1,2-phenylacetyl-CoA epoxidase subunit PaaE: paaE (UIS43_06020).
3) 2-(1,2-Epoxy-1,2-dihydrophenyl)acetyl-CoA <=> 2-Oxepin-2(3H)-ylideneacetyl-CoA (R09837, EC 5.3.3.18). Catalysed by 2-(1,2-epoxy-1,2-dihydrophenyl)acetyl-CoA isomerase: UIS43_06045.
4) 2-Oxepin-2(3H)-ylideneacetyl-CoA => 3-Oxo-5,6-dehydrosuberyl-CoA semialdehyde. 2-Oxepin-2(3H)-ylideneacetyl-CoA + H2O <=> 3-Oxo-5,6-dehydrosuberyl-CoA semialdehyde (R09836, EC 3.3.2.12). Catalysed by oxepin-CoA hydrolase / 3-oxo-5,6-dehydrosuberyl-CoA semialdehyde dehydrogenase: paaZ (UIS43_18120).
5) 3-Oxo-5,6-dehydrosuberyl-CoA semialdehyde => 3-Oxo-5,6-dehydrosuberyl-CoA. 3-Oxo-5,6-dehydrosuberyl-CoA semialdehyde + NADP+ + H2O <=> 3-Oxo-5,6-dehydrosuberyl-CoA + NADPH + H+ (R09820, EC 1.2.1.91). Catalysed by oxepin-CoA hydrolase / 3-oxo-5,6-dehydrosuberyl-CoA semialdehyde dehydrogenase: paaZ.
6) 3-Oxo-5,6-dehydrosuberyl-CoA => 5-Carboxy-2-pentenoyl-CoA. 3-Oxo-5,6-dehydrosuberyl-CoA + CoA <=> 5-Carboxy-2-pentenoyl-CoA + Acetyl-CoA (R09839, EC 2.3.1.223). Catalysed by 2-(1,2-epoxy-1,2-dihydrophenyl)acetyl-CoA isomerase: UIS43_06045.
7) 5-Carboxy-2-pentenoyl-CoA => (3S)-3-Hydroxyadipyl-CoA. 5-Carboxy-2-pentenoyl-CoA + H2O <=> (3S)-3-Hydroxyadipyl-CoA (R06942, EC 4.2.1.17). Catalysed by enoyl-CoA hydratase: UIS43_22830.
8) (3S)-3-Hydroxyadipyl-CoA => 3-Oxoadipyl-CoA. (3S)-3-Hydroxyadipyl-CoA + NAD+ <=> 3-Oxoadipyl-CoA + NADH + H+ (R06941, EC 1.1.1.157). Catalysed by 3-hydroxybutyryl-CoA dehydrogenase: UIS43_06050, UIS43_23325.
9) 3-Oxoadipyl-CoA => Succinyl-CoA. Reaction R00829.

## Further reactions
* trans-3-Hydroxycinnamate => trans-2,3-Dihydroxycinnamate. trans-3-Hydroxycinnamate + Oxygen + NADH + H+ <=> trans-2,3-Dihydroxycinnamate + H2O + NAD+ (R06787, EC 1.14.13.127). Catalysed by 3-(3-hydroxy-phenyl)propionate hydroxylase: UIS43_03020.
* 4-Hydroxy-2-oxopentanoate => Acetaldehyde. Acetaldehyde + Pyruvate <=> 4-Hydroxy-2-oxopentanoate (R00750, EC 4.1.3.39). Catalysed by 4-hydroxy 2-oxovalerate aldolase: UIS43_04965.
* 3-(3-Hydroxyphenyl)propanoic acid => 3-(2,3-Dihydroxyphenyl)propanoate. 3-(3-Hydroxyphenyl)propanoic acid + Oxygen + NADH + H+ <=> 3-(2,3-Dihydroxyphenyl)propanoate + H2O + NAD+ (R06786, EC 1.14.13.127). Catalysed by 3-(3-hydroxy-phenyl)propionate hydroxylase: UIS43_03020.
* Phenylacetyl-CoA => Phenylacetic acid. Phenylacetyl-CoA + H2O <=> Phenylacetic acid + CoA (R09840, EC 3.1.2.-). Catalysed by acyl-CoA thioesterase: paaI (UIS43_06015).
* Phenylpyruvate <=> L-Phenylalanine. L-Phenylalanine + 2-Oxoglutarate <=> Phenylpyruvate + L-Glutamate (R00694, EC 2.6.1.1, 2.6.1.9). Catalysed by aspartate aminotransferase: UIS43_21150, UIS43_24740; histidinol-phosphate aminotransferase: UIS43_09605, cobC (UIS43_10835), hisC (UIS43_16790).
* D-Phenylalanine => Phenylpyruvate. D-Phenylalanine + H2O + Quinone <=> Phenylpyruvate + Ammonia + Hydroquinone (R01374, EC 1.4.5.1). Catalysed by D-amino-acid dehydrogenase: UIS43_25880.
* 2-Phenylacetamide => Phenylacetic acid. 2-Phenylacetamide + H2O <=> Phenylacetic acid + Ammonia (R02540, EC 3.5.1.4). Catalysed by amidase: UIS43_10750.
* Phenylethyl alcohol <=> Phenylacetaldehyde. Phenylethyl alcohol + NAD+ <=> Phenylacetaldehyde + NADH + H+ (R02611, EC 1.1.1.90). Catalysed by aryl-alcohol dehydrogenase: UIS43_06940.
